Pyridoxal 5'-phosphate biosynthesis in Pichia membranifaciens NRRL Y-2026

Class: Cofactor biosynthesis. Proteins placed by automatic annotation (unreviewed entries).

Member: pyridoxal 5'-phosphate synthase (glutamine hydrolyzing) (EC 4.3.3.6). Genes: PICMEDRAFT_74253 (A0A1E3NH62)
  aldehydo-D-ribose 5-phosphate + D-glyceraldehyde 3-phosphate + L-glutamine = pyridoxal 5'-phosphate + L-glutamate + phosphate + 3 H2O + H(+) [RHEA:31507]
